EMBL GEMs Flexistipes sinusarabici DSM 4947: Purine and Pyrimidine Biosynthesis
Organism: Flexistipes sinusarabici DSM 4947
22 reactions and 21 genes.
The model file names no subsystems; reactions are grouped by the subsystem or pathway that their identifiers have in BiGG, VMH, KEGG or MetaCyc, so a group may be only a fragment of its pathway.

1. Adenylosuccinate synthase, EC 6.3.4.4
   L-Aspartate + GTP + IMP -> N6-(1,2-Dicarboxyethyl)-AMP + GDP + 2 H+ + Phosphate  (cytosol)
   Genes: WP_013885805.1

2. Adenylsuccinate lyase, EC 4.3.2.2
   N6-(1,2-Dicarboxyethyl)-AMP <-> AMP + Fumarate  (cytosol)
   Genes: WP_013886569.1

3. Adenylosuccinate lyase, EC 4.3.2.2
   (S)-2-[5-Amino-1-(5-phospho-D-ribosyl)imidazole-4-carboxamido]succinate <-> 5-Amino-1-(5-Phospho-D-ribosyl)imidazole-4-carboxamide + Fumarate  (cytosol)
   Genes: WP_013886569.1

4. Phosphoribosylaminoimidazolecarboxamide formyltransferase, EC 2.1.2.3
   10-Formyltetrahydrofolate + 5-Amino-1-(5-Phospho-D-ribosyl)imidazole-4-carboxamide <-> 5-Formamido-1-(5-phospho-D-ribosyl)imidazole-4-carboxamide + 5,6,7,8-Tetrahydrofolate  (cytosol)
   Genes: WP_013885960.1

5. IMP cyclohydrolase, EC 3.5.4.10
   H2O + IMP <-> 5-Formamido-1-(5-phospho-D-ribosyl)imidazole-4-carboxamide  (cytosol)
   Genes: WP_013885960.1

6. Phosphoribosylglycinamide formyltransferase, EC 2.1.2.2
   10-Formyltetrahydrofolate + N1-(5-Phospho-D-ribosyl)glycinamide <-> N2-Formyl-N1-(5-phospho-D-ribosyl)glycinamide + H+ + 5,6,7,8-Tetrahydrofolate  (cytosol)
   Genes: WP_013885315.1

7. Phosphoribosylformylglycinamidine synthase, EC 6.3.5.3
   ATP + N2-Formyl-N1-(5-phospho-D-ribosyl)glycinamide + L-Glutamine + H2O -> ADP + 2-(Formamido)-N1-(5-phospho-D-ribosyl)acetamidine + L-Glutamate + H+ + Phosphate  (cytosol)
   Genes: WP_013885537.1 or WP_013885538.1

8. Phosphoribosylaminoimidazole synthase, EC 6.3.3.1
   ATP + 2-(Formamido)-N1-(5-phospho-D-ribosyl)acetamidine -> ADP + 5-amino-1-(5-phospho-D-ribosyl)imidazole + 2 H+ + Phosphate  (cytosol)
   Genes: WP_013885316.1

9. Phosphoribosylaminoimidazole carboxylase, EC 6.3.4.18
   5-amino-1-(5-phospho-D-ribosyl)imidazole + ATP + Bicarbonate -> 5-phosphoribosyl-5-carboxyaminoimidazole + ADP + H+ + Phosphate  (cytosol)
   Genes: WP_013885489.1

10. Phosphoribosylaminoimidazole carboxylase (mutase rxn), EC 5.4.99.18
   5-amino-1-(5-phospho-D-ribosyl)imidazole-4-carboxylate <-> 5-phosphoribosyl-5-carboxyaminoimidazole  (cytosol)
   Genes: WP_013885489.1

11. Aspartate carbamoyltransferase, EC 2.1.3.2
   L-Aspartate + Carbamoyl phosphate -> N-Carbamoyl-L-aspartate + H+ + Phosphate  (cytosol)
   Genes: WP_013885892.1

12. Dihydroorotase, EC 3.5.2.3
   (S)-Dihydroorotate + H2O <-> N-Carbamoyl-L-aspartate + H+  (cytosol)
   Genes: WP_013885891.1

13. CTP synthase (glutamine), EC 6.3.4.2
   ATP + L-Glutamine + H2O + UTP -> ADP + CTP + L-Glutamate + 2 H+ + Phosphate  (cytosol)
   Genes: WP_013886126.1

14. Dihydroorotic acid (menaquinone-8)
   (S)-Dihydroorotate + Menaquinone 8 -> Menaquinol 8 + Orotate  (cytosol)
   Genes: WP_013886357.1 and WP_013886358.1

15. Orotate phosphoribosyltransferase, EC 2.4.2.10
   Orotidine 5'-phosphate + Diphosphate <-> Orotate + 5-Phospho-alpha-D-ribose 1-diphosphate  (cytosol)
   Genes: WP_013886251.1

16. Glutamine phosphoribosyldiphosphate amidotransferase, EC 2.4.2.14
   L-Glutamine + H2O + 5-Phospho-alpha-D-ribose 1-diphosphate -> L-Glutamate + Diphosphate + 5-Phospho-beta-D-ribosylamine  (cytosol)
   Genes: WP_013885539.1

17. Phosphoribosylglycinamide synthase, EC 6.3.4.13
   ATP + Glycine + 5-Phospho-beta-D-ribosylamine <-> ADP + N1-(5-Phospho-D-ribosyl)glycinamide + H+ + Phosphate  (cytosol)
   Genes: WP_013885961.1

18. IMP dehydrogenase, EC 1.1.1.205
   H2O + IMP + Nicotinamide adenine dinucleotide -> H+ + Nicotinamide adenine dinucleotide - reduced + Xanthosine 5'-phosphate  (cytosol)
   Genes: WP_013885522.1 or WP_013886914.1

19. GMP synthase, EC 6.3.5.2
   ATP + Ammonium + Xanthosine 5'-phosphate -> AMP + GMP + 2 H+ + Diphosphate  (cytosol)
   Genes: WP_013886913.1

20. GMP synthase, EC 6.3.5.2
   ATP + L-Glutamine + H2O + Xanthosine 5'-phosphate -> AMP + L-Glutamate + GMP + 2 H+ + Diphosphate  (cytosol)
   Genes: WP_013886913.1

21. Orotidine-5'-phosphate decarboxylase, EC 4.1.1.23
   H+ + Orotidine 5'-phosphate -> CO2 + UMP  (cytosol)
   Genes: WP_013886250.1

22. Phosphoribosylaminoimidazolesuccinocarboxamide synthase, EC 6.3.2.6
   5-amino-1-(5-phospho-D-ribosyl)imidazole-4-carboxylate + L-Aspartate + ATP -> (S)-2-[5-Amino-1-(5-phospho-D-ribosyl)imidazole-4-carboxamido]succinate + ADP + H+ + Phosphate  (cytosol)
   Genes: WP_013885280.1